A KEGG organism pathway
Organism: Rhizobium lusitanum (Prokaryotes > Bacteria > Alphaproteobacteria > Rhizobium)
Projected from a reference pathway through KEGG orthologs, so not all of it need apply to this organism.

Genes:
HB780_25610: RNA pyrophosphohydrolase [K08311; EC 3.6.1.-]
HB780_13990: Rne/Rng family ribonuclease [K08300; EC 3.1.26.12]
eno (HB780_15355): phosphopyruvate hydratase [K01689; EC 4.2.1.11]
pnp (HB780_26330): polyribonucleotide nucleotidyltransferase [K00962; EC 2.7.7.8]
HB780_19680: DEAD/DEAH box helicase [K11927; EC 5.6.2.7]
rnr (HB780_13830): ribonuclease R [K12573; EC 3.1.13.1]
HB780_29310: DEAD/DEAH box helicase [K05592; EC 5.6.2.7]
recQ (HB780_18815): DNA helicase RecQ [K03654; EC 5.6.2.4]
rho (HB780_25810): transcription termination factor Rho [K03628]
HB780_32695: ribonuclease J [K12574; EC 3.1.-.-]
dnaK (HB780_26515): molecular chaperone DnaK [K04043]
groL (HB780_12025): chaperonin GroEL [K04077; EC 5.6.1.7]
groL (HB780_29685): chaperonin GroEL [K04077; EC 5.6.1.7]
hfq (HB780_15470): RNA chaperone Hfq [K03666]
HB780_32105: RNA degradosome polyphosphate kinase [K00937; EC 2.7.4.1]
ppk2 (HB780_28545): polyphosphate kinase 2 [K22468; EC 2.7.4.34]
HB780_19180: CCA tRNA nucleotidyltransferase [K00970; EC 2.7.7.19]

This pathway is RNA degradation - Rhizobium lusitanum.
KEGG pathway rls03018
Class: Genetic Information Processing > Folding, sorting and degradation

The correct processing, quality control and turnover of cellular RNA molecules are critical to many aspects in the expression of genetic information. In eukaryotes, two major pathways of mRNA decay exist and both pathways are initiated by poly(A) shortening of the mRNA. In the 5' to 3' pathway, this is followed by decapping which then permits the 5' to 3' exonucleolytic degradation of transcripts. In the 3' to 5' pathway, the exosome, a large multisubunit complex, plays a key role. The exosome exists in archaeal cells, too. In bacteria, endoribonuclease E, a key enzyme involved in RNA decay and processing, organizes a protein complex called degradosome. RNase E or R interacts with the phosphate-dependent exoribonuclease polynucleotide phosphorylase, DEAD-box helicases, and additional factors in the RNA-degrading complex.
